[NiFe] hydrogenase maturation in Thermococcus siculi

Class: Protein modification. Proteins placed by automatic annotation (unreviewed entries).

Member. Genes: A3L11_05440 (A0A2Z2MXM5)
  C-terminal L-cysteinyl-[HypE protein] + carbamoyl phosphate + ATP + H2O = C-terminal S-carboxamide-L-cysteinyl-[HypE protein] + AMP + phosphate + diphosphate + H(+) [RHEA:55636]
